Organism: Setaria italica
Source: MapMan bin assignment (PLAZA 5.0)

Genes assigned to this bin (1):
- Seita.3G253600

MapMan bin: Protein biosynthesis > organelle machinery > plastidial ribosome > plastidial ribosome-associated proteins > ribosome biogenesis factor (PAC)
Identifier: 17.7.2.3.2
Parent bin: Protein biosynthesis > organelle machinery > plastidial ribosome > plastidial ribosome-associated proteins
